Organism: Cucumis melo
Source: MuskmelonCyc enzyme list, placed on PMN pathways by enzyme name (computationally predicted pathway/genome database)

Steps:
1. formate + CTP + H+ => dCTP + CO2 + H2O (EC 1.1.98.6)
   no enzyme is linked to this step in the database
2. H+ + H2O + dCTP => ammonium + dUTP (EC 3.5.4.13)
   no enzyme is linked to this step in the database
3. formate + UTP + H+ => dUTP + CO2 + H2O (EC 1.1.98.6)
   no enzyme is linked to this step in the database
4. dUTP + H2O => H+ + dUMP + diphosphate (EC 3.6.1.23, 3.6.1.9)
   enzyme: dUTP diphosphatase, encoded by MELO3C010935.2
   follows step 2
5. a 5,10-methylenetetrahydrofolate + dUMP => dTMP + a 7,8-dihydrofolate (EC 2.1.1.45)
   enzyme: thymidylate synthase, encoded by MELO3C023314.2
6. ATP + dTMP => ADP + dTDP (EC 2.7.4.12, 2.7.4.13, 2.7.4.9)
   enzyme: dTMP kinase, encoded by MELO3C017855.2, MELO3C021247.2
7. ATP + dTDP => ADP + dTTP (EC 2.7.4.6)
   no enzyme is linked to this step in the database
8. CDP + a reduced NrdH glutaredoxin-like protein => dCDP + an oxidized NrdH glutaredoxin-like protein + H2O (EC 1.17.4.1)
   no enzyme is linked to this step in the database
   follows step 12
9. UDP + a reduced NrdH glutaredoxin-like protein => dUDP + an oxidized NrdH glutaredoxin-like protein + H2O (EC 1.17.4.1)
   no enzyme is linked to this step in the database
10. UDP + a reduced thioredoxin => dUDP + an oxidized thioredoxin + H2O (EC 1.17.4.1)
   enzyme: ribonucleoside-diphosphate reductase, encoded by MELO3C014795.2, MELO3C008017.2, MELO3C033293.2
11. ATP + dUDP => ADP + dUTP (EC 2.7.4.6)
   no enzyme is linked to this step in the database
12. H2O + CTP => H+ + phosphate + CDP (EC 3.6.1.15)
   no enzyme is linked to this step in the database
13. CDP + a reduced thioredoxin => dCDP + an oxidized thioredoxin + H2O (EC 1.17.4.1)
   enzyme: ribonucleoside-diphosphate reductase, encoded by MELO3C014795.2, MELO3C008017.2, MELO3C033293.2
14. ATP + dCDP => ADP + dCTP (EC 2.7.4.6)
   no enzyme is linked to this step in the database

Genes (7): MELO3C010935.2, MELO3C023314.2, MELO3C017855.2, MELO3C021247.2, MELO3C014795.2, MELO3C008017.2, MELO3C033293.2

Pathway name: superpathway of pyrimidine deoxyribonucleotides de novo biosynthesis (E. coli)

Identifier: PWY0-166
Pathway class: Pyrimidine Deoxyribonucleotide De Novo Biosynthesis
Sub-pathways: pyrimidine deoxyribonucleotides de novo biosynthesis II; pyrimidine deoxyribonucleotides de novo biosynthesis I
Evidence in the reference record: experimental

Summary (from the reference record of this pathway):
General background: The de novo biosynthesis of pyrimidine deoxyribonucleotides concerns the conversion and interconversion of the pyrimidine ribonucleotides, i.e. UDP and CDP (compare pyrimidine ribonucleotides interconversion) to their various deoxy derivatives. Pyrimidine deoxyribonucleotides are building stones of the DNA and are involved in many other cellular processes considered of vital importance for plant growth and development [PMID 16669783] [PMID 14977572]. About the pathway: Many of the enzymes involved in this pathway have not yet been characterized in Arabidopsis thaliana or in other plants in general. Insofar the pathway as a whole is not fully supported by the scientific literature. Some of the enzymes such as nucleoside-diphosphate kinases (NDK's) contributing to the depicted pathway may overlap functionally with other similar pathways. The AtNDK-2 participating in the modification of pyrimidine and purine nucleotides [PMID 12506203] [PMID 15465053] has been identified and characterized in Arabidopsis thaliana, however, the full biochemical scope in terms of suitable substrates and involvement in other biosyntheses still awaits further research. It has already been shown that NDK's influence phytochrome mediated growth and developmental processes [PMID 15561724], interact with mitogen-activated protein kinases (MAPKs) to mitigate environmental stress caused by reactive oxygen species (ROS) [PMID 12506203] and are involved in auxin-regulated processes [PMID 15927941]. The bi-functional dihydrofolat reductase (DHFR)/thymidylate synthase (TS) involved in the interconversion of dUMP and dTMP pyrimidines has been identified in Arabidopsis however its biochemically characterization remains to be carried out [PMID 8374616]. One of the enzymes committed to catalyze the first steps in this pathway, the interconversion of pyrimidines such as UDP and CDP to their deoxygenated form, i.e. ribonucleotide reductase (RNR - EC 1.17.4.1) has been found to form a heterodimer consisting of two R1 (large subunit) and two R2 (small subunit) components. The large subunit of RNR is encoded by a single gene in Arabidopsis [PMID 7821432] whereas the small subunit of RNR is encoded by a small gene family of three genes [PMID 16399800]. Both subunits have been isolated and characterized [PMID 17346262] and their molecular function to express ribonucleotide reductase activity demonstrated as a protein complex [PMID 10542051].
